Pathway: Tryptophan metabolism - Staphylococcus casei
KEGG pathway scaq00380
Organism: Staphylococcus casei (Prokaryotes > Bacteria > Bacilli > Staphylococcus)
Derived from the reference map by orthology, which does not show that the pathway is active here.
Class: Metabolism > Amino acid metabolism

[Reactions]
3-Hydroxyanthranilate => Cinnavalininate. 2 3-Hydroxyanthranilate + 4 Oxygen <=> Cinnavalininate + 2 Superoxide + 2 Hydrogen peroxide + 2 H+ (R02670, EC 1.11.1.6). Catalysed by catalase: QMO72_07980, QMO72_12450.
Indole-3-acetaldehyde => Indole-3-acetate. Indole-3-acetaldehyde + NAD+ + H2O <=> Indole-3-acetate + NADH + H+ (R02678, EC 1.2.1.3). Catalysed by aldehyde dehydrogenase (NAD+): QMO72_01035, QMO72_04040.
2-Oxoadipate => Glutaryl-CoA. 2-Oxoadipate + CoA + NAD+ <=> Glutaryl-CoA + CO2 + NADH + H+ (R01933, EC 1.2.1.-). Catalysed by dihydrolipoyl dehydrogenase: lpdA (QMO72_06980), lpdA (QMO72_09145); 2-oxoglutarate dehydrogenase E2 component (dihydrolipoamide succinyltransferase): sucB (QMO72_07430).
Glutaryl-CoA => Crotonoyl-CoA. Glutaryl-CoA + Electron-transferring flavoprotein <=> Crotonoyl-CoA + Reduced electron-transferring flavoprotein + CO2 (R02488, EC 1.3.8.6). Catalysed by glutaryl-CoA dehydrogenase: QMO72_12850.
Acetoacetyl-CoA => Acetyl-CoA. 2 Acetyl-CoA <=> CoA + Acetoacetyl-CoA (R00238, EC 2.3.1.9). Catalysed by acetyl-CoA C-acetyltransferase: QMO72_01905, QMO72_11430.
5-Hydroxyindoleacetaldehyde => 5-Hydroxyindoleacetate. 5-Hydroxyindoleacetaldehyde + NAD+ + H2O <=> 5-Hydroxyindoleacetate + H+ + NADH (R04903, EC 1.2.1.3). Catalysed by aldehyde dehydrogenase (NAD+): QMO72_01035, QMO72_04040.
